# DNA damage response > nonhomologous end-joining (NHEJ) repair > LIG4-XRCC4 ligase complex > DNA ligase component LIG4

Organism: Ananas comosus
Source: MapMan bin assignment (PLAZA 5.0)

Genes assigned to this bin (1):
- Aco006546

Identifier: 14.4.3.1
Parent bin: DNA damage response > nonhomologous end-joining (NHEJ) repair > LIG4-XRCC4 ligase complex
